Fatty acid biosynthesis in Candidatus Methylopumilus turicensis

Class: Lipid metabolism. Proteins placed by automatic annotation (unreviewed entries).

Member: beta-ketoacyl-[acyl-carrier-protein] synthase III (EC 2.3.1.180). Genes: fabH (BN1209_0873, A0A0B7IZH1)
  malonyl-[ACP] + acetyl-CoA + H(+) = 3-oxobutanoyl-[ACP] + CO2 + CoA [RHEA:12080]
Member: 3-hydroxyacyl-[acyl-carrier-protein] dehydratase (EC 4.2.1.59); trans-2-decenoyl-[acyl-carrier-protein] isomerase (EC 5.3.3.14). Genes: fabA (BN1209_0569, A0A0B7IX16)
  a (3R)-hydroxyacyl-[ACP] = a (2E)-enoyl-[ACP] + H2O [RHEA:13097]
  (3R)-hydroxydecanoyl-[ACP] = (2E)-decenoyl-[ACP] + H2O [RHEA:41860]
  (2E)-decenoyl-[ACP] = (3Z)-decenoyl-[ACP] [RHEA:23568]
Member: 3-oxoacyl-[acyl-carrier-protein] reductase (EC 1.1.1.100). Genes: fabG (BN1209_0875, A0A0B7IXT4)
  a (3R)-hydroxyacyl-[ACP] + NADP(+) = a 3-oxoacyl-[ACP] + NADPH + H(+) [RHEA:17397]
Member: beta-ketoacyl-[acyl-carrier-protein] synthase I (EC 2.3.1.41); beta-ketoacyl-[acyl-carrier-protein] synthase II (EC 2.3.1.179). Genes: fabF (BN1209_0549, A0A0B7ITH1), fabF (BN1209_0877, A0A0B7IUD3)
  a fatty acyl-[ACP] + malonyl-[ACP] + H(+) = a 3-oxoacyl-[ACP] + holo-[ACP] + CO2 [RHEA:22836]
  (9Z)-hexadecenoyl-[ACP] + malonyl-[ACP] + H(+) = 3-oxo-(11Z)-octadecenoyl-[ACP] + holo-[ACP] + CO2 [RHEA:55040]
Other members. Genes: acpP (BN1209_0876, A0A0B7IUG8), fabI (BN1209_1020, A0A0B7IUT4), accB (BN1209_0010, A0A0B7IVG5), acpP (BN1209_0550, A0A0B7IYL5)
